Lactobacillus namurensis DSM 19117 (Tjmoutinho/Lactobacillus): genome-scale metabolic model of Levilactobacillus namurensis DSM 19117
File 1423773.3.xml in the GitHub repository Tjmoutinho/Lactobacillus.

The model has 964 reactions, 1025 metabolites and 494 genes. Metabolites by compartment: cytosol 929, extracellular 96.
The model file names no subsystems; reactions are grouped by the subsystem or pathway that their identifiers have in BiGG, VMH, KEGG or MetaCyc, so a group may be only a fragment of its pathway.

Subsystems (reactions, genes):
- Reactions with no subsystem: 262, 198
- Transport: 100, 86
- Exchange and demand reactions: 97, 0
- Purine metabolism: 55, 41
- Pyrimidine metabolism: 41, 30
- Glycolysis / Gluconeogenesis: 20, 31
- Porphyrin and chlorophyll metabolism: 18, 4
- Pentose phosphate pathway: 15, 21
- Galactose metabolism: 14, 10
- Fatty acid elongation: 13, 2
- Amino sugar and nucleotide sugar metabolism: 13, 12
- Arginine and proline metabolism: 12, 11
- Nicotinate and nicotinamide metabolism: 12, 11
- Pentose and glucuronate interconversions: 11, 20
- Pantothenate and CoA biosynthesis: 10, 5
- Glycerophospholipid metabolism: 10, 11
- Glycine, serine and threonine metabolism: 10, 15
- Alanine, aspartate and glutamate metabolism: 9, 8
- Terpenoid backbone biosynthesis: 9, 9
- Pyruvate metabolism: 9, 12
- Starch and sucrose metabolism: 8, 9
- Primary bile acid biosynthesis: 8, 6
- Riboflavin metabolism: 8, 6
- One carbon pool by folate: 8, 5
- Peptidoglycan biosynthesis: 7, 4
- Thiamine metabolism: 7, 9
- Ubiquinone and other terpenoid-quinone biosynthesis: 7, 1
- Cysteine and methionine metabolism: 6, 6
- Propanoate metabolism: 6, 11
- Anthocyanin biosynthesis: 6, 1
- Glyoxylate and dicarboxylate metabolism: 6, 4
- Glutathione metabolism: 5, 6
- Vitamin B6 metabolism: 5, 2
- Fructose and mannose metabolism: 5, 7
- Ascorbate and aldarate metabolism: 4, 3
- Streptomycin biosynthesis: 4, 5
- Atrazine degradation: 4, 3
- Valine, leucine and isoleucine degradation: 4, 2
- Retinol metabolism: 4, 9
- Histidine metabolism: 4, 4
- alpha-Linolenic acid metabolism: 3, 1
- Taurine and hypotaurine metabolism: 3, 5
- Fatty Acid Degradation: 3, 10
- Butanoate metabolism: 3, 2
- Lysine biosynthesis: 3, 0
- Drug metabolism - cytochrome P450: 3, 8
- Glycerolipid metabolism: 3, 11
- Benzoate degradation: 3, 2
- D-Glutamine and D-glutamate metabolism: 3, 3
- Methane metabolism: 2, 3
- Inositol phosphate metabolism: 2, 1
- Phenylalanine metabolism: 2, 2
- Steroid biosynthesis: 2, 1
- Sphingolipid metabolism: 2, 3
- Arachidonic acid metabolism: 2, 1
- Ether lipid metabolism: 2, 1
- Lysine degradation: 2, 1
- Chloroalkane and chloroalkene degradation: 2, 8
- sophoraflavanone G biosynthesis: 2, 2
- Naphthalene degradation: 2, 8
- Carbon fixation in photosynthetic organisms: 2, 4
- D-Alanine metabolism: 2, 2
- Carotenoid biosynthesis: 2, 3
- Tyrosine metabolism: 2, 9
- Folate biosynthesis: 2, 2
- glycine betaine biosynthesis IV (from glycine): 2, 0
- superpathway of chorismate metabolism: 2, 0
- S-adenosyl-L-methionine cycle I: 1, 1
- (aminomethyl)phosphonate degradation: 1, 1
- beta-Alanine metabolism: 1, 1
- Phosphonate and phosphinate metabolism: 1, 1
- 2-deoxy-D-glucose 6-phosphate degradation: 1, 1
- pyruvate fermentation to opines: 1, 1
- L-proline biosynthesis II (from arginine): 1, 3
- poly(ribitol phosphate) wall teichoic acid biosynthesis I (B. subtilis): 1, 1
- fructan biosynthesis: 1, 1
- glycerol degradation I: 1, 3
- citrate lyase activation: 1, 1
- Clavulanic acid biosynthesis: 1, 2
- Synthesis and degradation of ketone bodies: 1, 1
- Phenylalanine, tyrosine and tryptophan biosynthesis: 1, 1
- Lipoic acid metabolism: 1, 3
- succinoglycan biosynthesis: 1, 1
- Selenocompound metabolism: 1, 2
- Flavone and flavonol biosynthesis: 1, 1
- rubber biosynthesis: 1, 1
- Nitrogen metabolism: 1, 1
- heterolactic fermentation: 1, 2
- ATP biosynthesis: 1, 5
- Citrate cycle (TCA cycle): 1, 1
- Lipopolysaccharide biosynthesis: 1, 1
- superpathway of methylglyoxal degradation: 1, 2
- aerobic respiration I (cytochrome c): 1, 1
- dibenzothiophene desulfurization: 1, 2
- Geraniol degradation: 1, 1
- Toluene degradation: 1, 1
- Cyanoamino acid metabolism: 1, 1
- ophiobolin F biosynthesis: 1, 1
- Metabolism of xenobiotics by cytochrome P450: 1, 8
- Glycosphingolipid biosynthesis - ganglio series: 1, 1
- Drug metabolism - other enzymes: 1, 1
- C5-Branched dibasic acid metabolism: 1, 1
- sedoheptulose bisphosphate bypass: 1, 2
- pentose phosphate pathway (oxidative branch) I: 1, 1
- Xylene degradation: 1, 1
- 2'-deoxymugineic acid phytosiderophore biosynthesis: 1, 1
- superpathway of pentose and pentitol degradation: 1, 1
- L-leucine degradation I: 1, 0
- heptadecane biosynthesis: 1, 0
- enterobacterial common antigen biosynthesis: 1, 0
- Fatty acid biosynthesis: 1, 0
- L-isoleucine degradation I: 1, 0

Biomass reaction GramPositiveBiomass auto biomass: 41.2914 ATP + 0.00793966 NAD + 0.00793966 NADP + 0.00793966 CoA + 0.00793966 FAD + 0.00793966 Pyridoxal phosphate + 0.00793966 S-Adenosyl-L-methionine + 0.261005 L-Glutamate + 0.00793966 Heme + 0.00793966 Mn2+ + 0.409331 Glycine + 0.00793966 Zn2+ + 0.267561 L-Alanine + 0.0424026 GTP + 0.323695 L-Lysine + 0.148326 L-Aspartate + 0.00793966 GSH + 0.00793966 Sulfate + 0.193398 L-Arginine + 0.0261242 CTP + 0.261005 L-Glutamine + 0.216753 L-Serine + 0.00793966 TPP + 0.00793966 Cu2+ + 0.113498 L-Methionine + 0.0282247 UTP + 0.00793966 Ca2+ + 0.0544956 L-Tryptophan + 0.176189 L-Phenylalanine + 41.257 H+ + 0.11104 L-Tyrosine + 0.056954 L-Cysteine + 0.00793966 Tetrahydrofolate + 0.00793966 Cl- + 0.34746 L-Leucine + 0.0129016 dATP + 0.00793966 Putrescine + 0.0819482 L-Histidine + 0.161028 L-Proline + 0.148326 L-Asparagine + 0.00793966 Co2+ + 0.307716 L-Valine + 0.186842 L-Threonine + 0.00793966 Calomide + 0.00793966 10-Formyltetrahydrofolate + 0.00793966 K+ + 0.00793966 Riboflavin + 0.0139712 dGTP + 0.00793966 Mg + 0.00793966 Spermidine + 0.270429 L-Isoleucine + 0.00793966 5-Methyltetrahydrofolate + 0.0139712 dCTP + 0.0129016 TTP + 0.00793966 Siroheme + 0.00180606 Bactoprenyl diphosphate + 0.00793966 Fe2+ + 0.00793966 fe3 + 0.00180606 tcam + 0.00793966 ACP + 0.00793966 2-Demethylmenaquinone 8 + 0.00793966 Menaquinone 8 + 0.00858713 phosphatidylethanolamine dioctadecanoyl + 0.00858713 Phosphatidylglycerol dioctadecanoyl + 0.00793966 Ubiquinone-8 + 0.00180606 Peptidoglycan polymer (n subunits) + 0.00180606 glycerol teichoic acid (n=45), linked, unsubstituted + 0.00180606 glycerol teichoic acid (n=45), linked, D-ala substituted + 0.00180606 glycerol teichoic acid (n=45), linked, glucose substituted + 0.00858713 Diisoheptadecanoylphosphatidylethanolamine + 0.00858713 Dianteisoheptadecanoylphosphatidylethanolamine + 0.00858713 Diisoheptadecanoylphosphatidylglycerol + 0.00858713 Dianteisoheptadecanoylphosphatidylglycerol + 0.00180606 Stearoyllipoteichoic acid (n=24), linked, unsubstituted + 0.00180606 Isoheptadecanoyllipoteichoic acid (n=24), linked, unsubstituted + 0.00180606 Anteisoheptadecanoyllipoteichoic acid (n=24), linked, unsubstituted + 0.00180606 Stearoyllipoteichoic acid (n=24), linked, glucose substituted + 0.00180606 Isoheptadecanoyllipoteichoic acid (n=24), linked, glucose substituted + 0.00180606 Anteisoheptadecanoyllipoteichoic acid (n=24), linked, glucose substituted + 0.00180606 Stearoyllipoteichoic acid (n=24), linked, N-acetyl-D-glucosamine + 0.00180606 Isoheptadecanoyllipoteichoic acid (n=24), linked, N-acetyl-D-glucosamine + 0.00180606 Anteisoheptadecanoyllipoteichoic acid (n=24), linked, N-acetyl-D-glucosamine + 0.00180606 Stearoyllipoteichoic acid (n=24), linked, D-alanine substituted + 0.00180606 Isoheptadecanoyllipoteichoic acid (n=24), linked, D-alanine substituted + 0.00180606 Anteisoheptadecanoyllipoteichoic acid (n=24), linked, D-alanine substituted + 0.00858713 Stearoylcardiolipin (B. subtilis) + 0.00858713 Isoheptadecanoylcardiolipin (B. subtilis) + 0.00858713 Anteisoheptadecanoylcardiolipin (B. subtilis) + Protein biosynthesis + DNA replication + RNA transcription => 45.354 H2O + 41.257 ADP + 41.2491 Phosphate + 0.184892 PPi + 0.00793966 Dimethylbenzimidazole + 0.00793966 Cobinamide + Biomass + 0.00793966 apo-ACP + 0.00722423 Peptidoglycan polymer (n-1 subunits)